A KEGG organism pathway
Organism: Quercus suber (cork oak) (Eukaryotes > Plants > Eudicots > Beech family)
Genes are placed on KEGG's reference pathway by orthology. The organism may not use every step.

Reaction sequence 1
1. Pimeloyl-[acyl-carrier protein] => 8-Amino-7-oxononanoate. Pimeloyl-[acyl-carrier protein] + L-Alanine <=> 8-Amino-7-oxononanoate + Acyl-carrier protein + CO2 (R10124, EC 2.3.1.47). Catalysed by 8-amino-7-oxononanoate synthase: 112026182, 111989480, 111989489.
2. New starting compound: Pimeloyl-CoA => 8-Amino-7-oxononanoate. Pimeloyl-CoA + L-Alanine <=> 8-Amino-7-oxononanoate + CoA + CO2 (R03210, EC 2.3.1.47). Catalysed by 8-amino-7-oxononanoate synthase: 112026182, 111989480, 111989489.
3. 8-Amino-7-oxononanoate => 7,8-Diaminononanoate. S-Adenosyl-L-methionine + 8-Amino-7-oxononanoate <=> S-Adenosyl-4-methylthio-2-oxobutanoate + 7,8-Diaminononanoate (R03231, EC 2.6.1.62). Catalysed by bifunctional dethiobiotin synthetase / spermidine---8-amino-7-oxononanoate transaminase: 112013953.
4. 7,8-Diaminononanoate => Dethiobiotin. ATP + 7,8-Diaminononanoate + CO2 <=> ADP + Orthophosphate + Dethiobiotin (R03182, EC 6.3.3.3). Catalysed by bifunctional dethiobiotin synthetase / spermidine---8-amino-7-oxononanoate transaminase: 112013953.
5. Dethiobiotin => Biotin. Dethiobiotin + Sulfur donor + 2 S-Adenosyl-L-methionine + 2 e- + 2 H+ <=> Biotin + 2 L-Methionine + 2 5'-Deoxyadenosine (R01078, EC 2.8.1.6). Catalysed by biotin synthase: 112038909.

Reaction sequence 2 (genes listed for only part of it)
1. Malonyl-[acyl-carrier protein] => Malonyl-[acp] methyl ester. Reaction R09543. No gene is listed for this step.
2. Malonyl-[acp] methyl ester => 3-Ketoglutaryl-[acp] methyl ester. Malonyl-[acp] methyl ester + Malonyl-[acyl-carrier protein] <=> 3-Ketoglutaryl-[acp] methyl ester + CO2 + Acyl-carrier protein (R10115, EC 2.3.1.179). Catalysed by 3-oxoacyl-[acyl-carrier-protein] synthase II: 112013091, 112013099, 111986665, 112024871, 112028326, 112022502, 111986795.
3. 3-Ketoglutaryl-[acp] methyl ester => 3-Hydroxyglutaryl-[acp] methyl ester. 3-Ketoglutaryl-[acp] methyl ester + NADPH + H+ <=> 3-Hydroxyglutaryl-[acp] methyl ester + NADP+ (R10116, EC 1.1.1.100). Catalysed by 3-oxoacyl-[acyl-carrier protein] reductase: 111985469, 111985478, 111999698, 111999699, 111999700, 111995087.
4. 3-Hydroxyglutaryl-[acp] methyl ester => Enoylglutaryl-[acp] methyl ester. 3-Hydroxyglutaryl-[acp] methyl ester <=> Enoylglutaryl-[acp] methyl ester + H2O (R10117, EC 4.2.1.59). Catalysed by 3-hydroxyacyl-[acyl-carrier-protein] dehydratase: 112018957, 112021130, 112005067.
5. Enoylglutaryl-[acp] methyl ester => Glutaryl-[acp] methyl ester. Enoylglutaryl-[acp] methyl ester + NADPH + H+ <=> Glutaryl-[acp] methyl ester + NADP+ (R10118, EC 1.3.1.10). Catalysed by enoyl-[acyl-carrier protein] reductase I: 112015283, 112025575.
6. Glutaryl-[acp] methyl ester => 3-Ketopimeloyl-[acp] methyl ester. Glutaryl-[acp] methyl ester + Malonyl-[acyl-carrier protein] <=> 3-Ketopimeloyl-[acp] methyl ester + CO2 + Acyl-carrier protein (R10119, EC 2.3.1.179). Catalysed by 3-oxoacyl-[acyl-carrier-protein] synthase II: 112013091, 112013099, 111986665, 112024871, 112028326, 112022502, 111986795.
7. 3-Ketopimeloyl-[acp] methyl ester => 3-Hydroxypimeloyl-[acp] methyl ester. 3-Ketopimeloyl-[acp] methyl ester + NADPH + H+ <=> 3-Hydroxypimeloyl-[acp] methyl ester + NADP+ (R10120, EC 1.1.1.100). Catalysed by 3-oxoacyl-[acyl-carrier protein] reductase: 111985469, 111985478, 111999698, 111999699, 111999700, 111995087.
8. 3-Hydroxypimeloyl-[acp] methyl ester => Enoylpimeloyl-[acp] methyl ester. 3-Hydroxypimeloyl-[acp] methyl ester <=> Enoylpimeloyl-[acp] methyl ester + H2O (R10121, EC 4.2.1.59). Catalysed by 3-hydroxyacyl-[acyl-carrier-protein] dehydratase: 112018957, 112021130, 112005067.
9. Enoylpimeloyl-[acp] methyl ester => Pimeloyl-[acyl-carrier protein] methyl ester. Enoylpimeloyl-[acp] methyl ester + NADPH + H+ <=> Pimeloyl-[acyl-carrier protein] methyl ester + NADP+ (R10122, EC 1.3.1.10). Catalysed by enoyl-[acyl-carrier protein] reductase I: 112015283, 112025575.
10. Pimeloyl-[acyl-carrier protein] methyl ester => Pimeloyl-[acyl-carrier protein]. Reaction R09725. No gene is listed for this step.

Further reactions
  8-Amino-7-(carboxyamino)nonanoate => Dethiobiotin. 8-Amino-7-(carboxyamino)nonanoate + ATP <=> Dethiobiotin + ADP + Orthophosphate (R12934, EC 6.3.3.3). Catalysed by bifunctional dethiobiotin synthetase / spermidine---8-amino-7-oxononanoate transaminase: 112013953.
  8-Amino-7-oxononanoate => 7,8-Diaminononanoate. Spermidine + 8-Amino-7-oxononanoate <=> N-(3-Aminopropyl)-4-aminobutanal + 7,8-Diaminononanoate (R13517, EC 2.6.1.127). Catalysed by bifunctional dethiobiotin synthetase / spermidine---8-amino-7-oxononanoate transaminase: 112013953.
  Biotin => Biotinyl-5'-AMP. ATP + Biotin <=> Diphosphate + Biotinyl-5'-AMP (R01074, EC 6.3.4.10, 6.3.4.11, 6.3.4.15, 6.3.4.9). Catalysed by biotin---protein ligase: 112037475.
  Biotinyl-5'-AMP => Holo-[carboxylase]. Biotinyl-5'-AMP + Apo-[carboxylase] <=> AMP + Holo-[carboxylase] (R05145, EC 6.3.4.10, 6.3.4.11, 6.3.4.15, 6.3.4.9). Catalysed by biotin---protein ligase: 112037475.

The pathway described above: Biotin metabolism - Quercus suber (cork oak)
KEGG pathway qsu00780
Class: Metabolism > Metabolism of cofactors and vitamins

Modules complete in this genome
  Biotin biosynthesis, pimeloyl-ACP/CoA => biotin (M00123)
